One subsystem of Gut microbiome atlas model msp_1207, a genome-scale metabolic model of unclassified Bacteroides (metagenomic species pangenome msp_1207): 13 reactions.
The model file names no subsystems; reactions are grouped by the subsystem or pathway that their identifiers have in BiGG, VMH, KEGG or MetaCyc, so a group may be only a fragment of its pathway.

- H2O + 2-Oxoglutaramate -> NH3 + 2-Oxoglutarate in the cytosol. 2-Oxoglutaramate amidohydrolase (EC 3.5.1.3), no gene assigned.
- NADPH + NH3 + 2-Oxoglutarate + H+ -> H2O + NADP + L-Glutamate in the cytosol. L-Glutamate:NADP+ oxidoreductase (deaminating) (EC 1.4.1.3, 1.4.1.4), no gene assigned.
- ATP + NH3 + L-Glutamate -> ADP + Phosphate + L-Glutamine + H+ in the cytosol. L-Glutamate:ammonia ligase (ADP-forming) (EC 6.3.1.2), no gene assigned.
- H2O + L-Glutamine -> NH3 + L-Glutamate in the cytosol. L-Glutamine amidohydrolase (EC 3.5.1.2, 3.5.1.38, 6.3.5.5), no gene assigned.
- L-Glutamate + H+ -> CO2 + GABA in the cytosol. L-Glutamate 1-carboxy-lyase (EC 4.1.1.15, 4.1.1.19), no gene assigned.
- 2-Oxoglutarate + GABA <-> L-Glutamate + 4-Oxobutanoate in the cytosol. 4-Aminobutanoate:2-oxoglutarate aminotransferase (EC 2.6.1.19), no gene assigned.
- 2-Oxoglutarate + L-Aspartate <-> L-Glutamate + Oxaloacetate in the cytosol. L-Aspartate:2-oxoglutarate aminotransferase (EC 2.6.1.1), no gene assigned.
- H2O + ATP + L-Aspartate + L-Glutamine -> PPi + AMP + L-Glutamate + L-Asparagine in the cytosol. L-aspartate:L-glutamine amido-ligase (AMP-forming) (EC 6.3.5.4), no gene assigned.
- H2O + L-Asparagine -> NH3 + L-Aspartate in the cytosol. L-Asparagine amidohydrolase (EC 3.5.1.1, 3.5.1.38), no gene assigned.
- ATP + NH3 + L-Aspartate -> PPi + AMP + L-Asparagine in the cytosol. L-Aspartate:ammonia ligase (AMP-forming) (EC 6.3.1.1), no gene assigned.
- L-Aspartate -> NH3 + Fumarate in the cytosol. L-Aspartate ammonia-lyase (EC 3.5.1.38, 4.3.1.1), no gene assigned.
- ATP + L-Aspartate + Citrulline <-> PPi + AMP + L-Argininosuccinate in the cytosol. L-Citrulline:L-aspartate ligase (AMP-forming) (EC 6.3.4.5), no gene assigned.
- H2O + 2-Oxosuccinamate -> NH3 + Oxaloacetate in the cytosol. 2-Oxosuccinamate amidohydrolase (EC 3.5.1.3), no gene assigned.

Subsystem: Alanine, aspartate and glutamate metabolism